Pathway: Propanoate metabolism - Leucobacter tenebrionis
KEGG pathway ltn00640
Organism: Leucobacter tenebrionis (Prokaryotes > Bacteria > Actinomycetota > Leucobacter)
Derived from the reference map by orthology, which does not show that the pathway is active here.
Class: Metabolism > Carbohydrate metabolism

Methylcitrate cycle (module M00982, complete in this genome):
Step 1: Oxaloacetate + Propanoyl-CoA <=> 2-Methylcitrate. 2-Methylcitrate + CoA <=> Propanoyl-CoA + Oxaloacetate + H2O (R00931, EC 2.3.3.5). Catalysed by 2-methylcitrate synthase: KVY00_03530.
Step 2: 2-Methylcitrate => 2-Methyl-trans-aconitate. Reaction R11263. No gene is listed for this step.
Step 3: 2-Methyl-trans-aconitate <=> (Z)-But-2-ene-1,2,3-tricarboxylate (R11264, EC 5.3.3.-). Catalysed by 2-methylaconitate isomerase: KVY00_10320.
* Alternative to steps 2-3: 2-Methylcitrate => (Z)-But-2-ene-1,2,3-tricarboxylate. 2-Methylcitrate <=> (Z)-But-2-ene-1,2,3-tricarboxylate + H2O (R04424, EC 4.2.1.79). Catalysed by 2-methylcitrate dehydratase: KVY00_03540.
Step 4: (Z)-But-2-ene-1,2,3-tricarboxylate <=> (2S,3R)-3-Hydroxybutane-1,2,3-tricarboxylate. (2S,3R)-3-Hydroxybutane-1,2,3-tricarboxylate <=> (Z)-But-2-ene-1,2,3-tricarboxylate + H2O (R04425, EC 4.2.1.99). Catalysed by aconitate hydratase A / 2-methylisocitrate dehydratase: acnA (KVY00_01100).
Step 5: (2S,3R)-3-Hydroxybutane-1,2,3-tricarboxylate <=> Succinate. (2S,3R)-3-Hydroxybutane-1,2,3-tricarboxylate <=> Pyruvate + Succinate (R00409, EC 4.1.3.30). Catalysed by isocitrate/methylisocitrate lyase: KVY00_02360; methylisocitrate lyase: prpB (KVY00_03535).
Step 6: Succinate => Fumarate. Quinone + Succinate <=> Hydroquinone + Fumarate (R02164, EC 1.3.5.1). Catalysed by succinate dehydrogenase flavoprotein subunit: sdhA (KVY00_07720), KVY00_13435; succinate dehydrogenase iron-sulfur subunit: KVY00_07715; succinate dehydrogenase cytochrome b subunit: sdhC (KVY00_07730); succinate dehydrogenase membrane anchor subunit: KVY00_07725.
Step 7: Fumarate => (S)-Malate. (S)-Malate <=> Fumarate + H2O (R01082, EC 4.2.1.2). Catalysed by fumarate hydratase, class II: KVY00_12975.
Step 8: (S)-Malate => Oxaloacetate. (S)-Malate + NAD+ <=> Oxaloacetate + NADH + H+ (R00342, EC 1.1.1.37). Catalysed by malate dehydrogenase: KVY00_03390. Alternatively: (S)-Malate + Quinone <=> Oxaloacetate + Hydroquinone (R00361, EC 1.1.5.4). Catalysed by malate dehydrogenase (quinone): KVY00_11495.

Further reactions:
* Propanoyl-CoA <=> Propenoyl-CoA. Propanoyl-CoA + Oxygen <=> Propenoyl-CoA + Hydrogen peroxide (R12356, EC 1.3.3.6). Catalysed by acyl-CoA oxidase: KVY00_12475.
* Propenoyl-CoA <=> 3-Hydroxypropionyl-CoA. 3-Hydroxypropionyl-CoA <=> Propenoyl-CoA + H2O (R03045, EC 4.2.1.17). Catalysed by enoyl-CoA hydratase: KVY00_03525.
* 3-Oxopropanoate => Acetyl-CoA. 3-Oxopropanoate + CoA + NAD+ <=> Acetyl-CoA + CO2 + NADH + H+ (R00705, EC 1.2.1.18, 1.2.1.27). Catalysed by malonate-semialdehyde dehydrogenase (acetylating) / methylmalonate-semialdehyde dehydrogenase: KVY00_09100, KVY00_10840.
* 3-Oxopropanoate => Acetyl-CoA. 3-Oxopropanoate + CoA + NADP+ <=> Acetyl-CoA + CO2 + NADPH + H+ (R00706, EC 1.2.1.18). Catalysed by malonate-semialdehyde dehydrogenase (acetylating) / methylmalonate-semialdehyde dehydrogenase: KVY00_09100, KVY00_10840.
* Propanoyl-CoA => (S)-Methylmalonyl-CoA. ATP + Propanoyl-CoA + HCO3- <=> ADP + Orthophosphate + (S)-Methylmalonyl-CoA (R01859, EC 6.4.1.3). Catalysed by acetyl-CoA/propionyl-CoA/long-chain acyl-CoA carboxylase, biotin carboxylase, biotin carboxyl carrier protein: KVY00_00160, KVY00_07115; propionyl-CoA/long-chain acyl-CoA carboxylase carboxyl transferase subunit: KVY00_06995.
* Propanoyl-CoA <=> Propionyladenylate. Propionyladenylate + CoA <=> AMP + Propanoyl-CoA (R00926, EC 6.2.1.1, 6.2.1.17). Catalysed by acetyl-CoA synthetase: acs (KVY00_01570), acs (KVY00_06310), KVY00_07450; propionyl-CoA synthetase: KVY00_04695.
* Propionyladenylate <=> Propanoate. ATP + Propanoate <=> Diphosphate + Propionyladenylate (R01354, EC 6.2.1.1, 6.2.1.17). Catalysed by acetyl-CoA synthetase: acs, KVY00_07450; propionyl-CoA synthetase: KVY00_04695.
* Propanoyl phosphate <=> Propanoyl-CoA. Propanoyl-CoA + Orthophosphate <=> Propanoyl phosphate + CoA (R00921, EC 2.3.1.8). Catalysed by phosphate acetyltransferase: pta (KVY00_06365).
* Thiamin diphosphate + 2-Oxobutanoate => 2-(alpha-Hydroxypropyl)thiamine diphosphate. 2-Oxobutanoate + Thiamin diphosphate <=> 2-(alpha-Hydroxypropyl)thiamine diphosphate + CO2 (R10996, EC 1.2.4.4). Catalysed by 2-oxoisovalerate dehydrogenase E1 component subunit alpha: KVY00_09170; 2-oxoisovalerate dehydrogenase E1 component subunit beta: KVY00_09165; 2-oxoisovalerate dehydrogenase E1 component: KVY00_08640.
* 2-(alpha-Hydroxypropyl)thiamine diphosphate + Enzyme N6-(lipoyl)lysine <=> Enzyme N6-(S-propyldihydrolipoyl)lysine + Thiamin diphosphate (R10997, EC 1.2.4.4). Catalysed by 2-oxoisovalerate dehydrogenase E1 component subunit alpha: KVY00_09170; 2-oxoisovalerate dehydrogenase E1 component subunit beta: KVY00_09165; 2-oxoisovalerate dehydrogenase E1 component: KVY00_08640.
* Enzyme N6-(S-propyldihydrolipoyl)lysine => Enzyme N6-(dihydrolipoyl)lysine + Propanoyl-CoA. Propanoyl-CoA + Enzyme N6-(dihydrolipoyl)lysine <=> CoA + Enzyme N6-(S-propyldihydrolipoyl)lysine (R10998, EC 2.3.1.168). Catalysed by 2-oxoisovalerate dehydrogenase E2 component (dihydrolipoyl transacylase): KVY00_09160.
* Enzyme N6-(dihydrolipoyl)lysine => Enzyme N6-(lipoyl)lysine. Enzyme N6-(dihydrolipoyl)lysine + NAD+ <=> Enzyme N6-(lipoyl)lysine + NADH + H+ (R07618, EC 1.8.1.4). Catalysed by dihydrolipoyl dehydrogenase: lpdA (KVY00_01170).
* Propanoate <=> Propanoyl phosphate. ATP + Propanoate <=> ADP + Propanoyl phosphate (R01353, EC 2.7.2.1). Catalysed by acetate kinase: KVY00_06360.
* beta-Alanine <=> 3-Oxopropanoate. beta-Alanine + 2-Oxoglutarate <=> 3-Oxopropanoate + L-Glutamate (R00908, EC 2.6.1.19). Catalysed by 4-aminobutyrate aminotransferase / (S)-3-amino-2-methylpropionate transaminase / 5-aminovalerate transaminase: gabT (KVY00_02300), KVY00_13715.
* Acetyl-CoA => Malonyl-CoA. ATP + Acetyl-CoA + HCO3- <=> ADP + Orthophosphate + Malonyl-CoA (R00742, EC 6.4.1.2). Catalysed by acetyl-CoA/propionyl-CoA/long-chain acyl-CoA carboxylase, biotin carboxylase, biotin carboxyl carrier protein: KVY00_00160, KVY00_07115.
* (S)-Methylmalonate semialdehyde => Propanoyl-CoA. (S)-Methylmalonate semialdehyde + CoA + NAD+ <=> Propanoyl-CoA + CO2 + NADH + H+ (R00935, EC 1.2.1.27). Catalysed by malonate-semialdehyde dehydrogenase (acetylating) / methylmalonate-semialdehyde dehydrogenase: KVY00_09100, KVY00_10840.
* Succinate <=> Succinyl-CoA. ATP + Succinate + CoA <=> ADP + Orthophosphate + Succinyl-CoA (R00405, EC 6.2.1.5). Catalysed by succinyl-CoA synthetase alpha subunit: sucD (KVY00_04620); succinyl-CoA synthetase beta subunit: sucC (KVY00_04625).

Modules complete in this genome:
* Methylcitrate cycle (M00982)
